Glutamine biosynthesis in Bacillus cereus ATCC 14579

Genome GCF_000007825.1 (Bacilli); 4 of 6 orthologous groups present.

- GdhA, Glutamate dehydrogenase (COG0334; EC 1.4.1.2;EC 1.4.1.4): BC_RS20785 (WP_000171355.1, 366 aa)
  L-glutamate + NAD(+) + H2O = 2-oxoglutarate + NH4(+) + NADH + H(+); L-glutamate + NADP(+) + H2O = 2-oxoglutarate + NH4(+) + NADPH + H(+)
- GltB1, Glutamate synthase domain 1 (COG0067; EC 1.4.1.13): BC_RS02575 (WP_000932762.1, 1478 aa)
  2 L-glutamate + NADP(+) = L-glutamine + 2-oxoglutarate + NADPH + H(+)
- GltB2, Glutamate synthase domain 2 (COG0069; EC 1.4.1.13): BC_RS02575 (WP_000932762.1, 1478 aa), BC_RS18180 (WP_000005166.1, 524 aa)
  2 L-glutamate + NADP(+) = L-glutamine + 2-oxoglutarate + NADPH + H(+)
- GltB3, Glutamate synthase domain 3 (COG0070; EC 1.4.1.13): BC_RS02575 (WP_000932762.1, 1478 aa)
  2 L-glutamate + NADP(+) = L-glutamine + 2-oxoglutarate + NADPH + H(+)
Not found in this genome: GlnA (COG0174), GltD (COG0493)
